One subsystem of EMBL GEMs Dysgonomonas gadei ATCC BAA 286, a genome-scale metabolic model of Dysgonomonas gadei ATCC BAA 286: 8 reactions and 10 genes.
The model file names no subsystems; reactions are grouped by the subsystem or pathway that their identifiers have in BiGG, VMH, KEGG or MetaCyc, so a group may be only a fragment of its pathway.

reaction | equation | compartment | EC | gene rule | PMID
Alanine racemase | L-Alanine <=> D-Alanine | cytosol | 5.1.1.1 | WP_006800109.1 | -
D-Amino acid dehydrogenase | D-Alanine + FAD + H2O => FADH2 + Ammonium + Pyruvate | cytosol | 1.4.99.1 | WP_006798204.1 | -
L-alanine transaminase | 2-Oxoglutarate + L-Alanine <=> L-Glutamate + Pyruvate | cytosol | 2.6.1.2 | WP_006799605.1 or WP_006800354.1 | -
Aspartate transaminase | 2-Oxoglutarate + L-Aspartate <=> L-Glutamate + Oxaloacetate | cytosol | 2.6.1.1 | WP_006797762.1 or WP_006798509.1 or WP_006799605.1 or WP_006799920.1 or WP_006800354.1 | -
L-asparaginase | L-Asparagine + H2O => L-Aspartate + Ammonium | periplasm | 3.5.1.38 | WP_006801630.1 | -
L-asparaginase | L-Asparagine + H2O => L-Aspartate + Ammonium | cytosol | 3.5.1.38 | WP_006801630.1 | -
Asparagine synthase (glutamine-hydrolysing) | L-Aspartate + ATP + L-Glutamine + H2O => AMP + L-Asparagine + L-Glutamate + H+ + Diphosphate | cytosol | 6.3.5.4 | WP_006798512.1 | -
Asparagine synthetase | L-Aspartate + ATP + Ammonium => AMP + L-Asparagine + H+ + Diphosphate | cytosol | 6.3.1.1 | WP_044215521.1 | -

Genes: WP_006800109.1, WP_006799605.1, WP_006800354.1, WP_006801630.1, WP_006798512.1, WP_044215521.1, WP_006797762.1, WP_006798509.1, WP_006799920.1, WP_006798204.1

Subsystem: Alanine and Aspartate Metabolism